UMP biosynthesis via de novo pathway in Cellulosimicrobium funkei

Class: Pyrimidine metabolism. Proteins placed by automatic annotation (unreviewed entries).

Sub-pathway: (S)-dihydroorotate from bicarbonate
Step 1 of 3: carbamoyl-phosphate synthase (glutamine-hydrolyzing) (EC 6.3.5.5); glutaminase (EC 3.5.1.2). Genes: carA (SAMN05518682_2107, A0A1N6RTW3)
  hydrogencarbonate + L-glutamine + 2 ATP + H2O = carbamoyl phosphate + L-glutamate + 2 ADP + phosphate + 2 H(+) [RHEA:18633]
  L-glutamine + H2O = L-glutamate + NH4(+) [RHEA:15889]
Step 1 of 3: carbamoyl-phosphate synthase (glutamine-hydrolyzing) (EC 6.3.5.5); carbamoyl-phosphate synthase (ammonia) (EC 6.3.4.16). Genes: carB (SAMN05518682_2106, A0A1N6RTE8)
  hydrogencarbonate + L-glutamine + 2 ATP + H2O = carbamoyl phosphate + L-glutamate + 2 ADP + phosphate + 2 H(+) [RHEA:18633]
  hydrogencarbonate + NH4(+) + 2 ATP = carbamoyl phosphate + 2 ADP + phosphate + 2 H(+) [RHEA:18029]
Step 2 of 3: aspartate carbamoyltransferase (EC 2.1.3.2). Genes: pyrB (SAMN05518682_2110, A0A1N6RTU1)
  carbamoyl phosphate + L-aspartate = N-carbamoyl-L-aspartate + phosphate + H(+) [RHEA:20013]
Step 3 of 3: dihydroorotase (EC 3.5.2.3). Genes: pyrC (SAMN05518682_2109, A0A1N6RU03)
  (S)-dihydroorotate + H2O = N-carbamoyl-L-aspartate + H(+) [RHEA:24296]

Sub-pathway: orotate from (S)-dihydroorotate (quinone route)
Step 1 of 1: dihydroorotate dehydrogenase (quinone) (EC 1.3.5.2). Genes: pyrD (SAMN05518682_2752, A0A1N6TIE5)
  (S)-dihydroorotate + a quinone = orotate + a quinol [RHEA:30187]

Sub-pathway: UMP from orotate
Step 1 of 2: orotate phosphoribosyltransferase (EC 2.4.2.10). Genes: pyrE (SAMN05518682_0507, A0A1N6NIV9)
  orotidine 5'-phosphate + diphosphate = orotate + 5-phospho-alpha-D-ribose 1-diphosphate [RHEA:10380]
Step 2 of 2: orotidine-5'-phosphate decarboxylase (EC 4.1.1.23). Genes: pyrF (SAMN05518682_2105, A0A1N6RTM7)
  orotidine 5'-phosphate + H(+) = UMP + CO2 [RHEA:11596]
